One subsystem of EMBL GEMs Mailhella massiliensis Marseille P3199, a genome-scale metabolic model of Mailhella massiliensis Marseille P3199: 34 reactions and 23 genes.
The model file names no subsystems; reactions are grouped by the subsystem or pathway that their identifiers have in BiGG, VMH, KEGG or MetaCyc, so a group may be only a fragment of its pathway.

1. Acetoacetate transport via proton symport
   Acetoacetate [extracellular space] + H+ [extracellular space] <-> Acetoacetate [cytosol] + H+ [cytosol]
   Genes: WP_077073434.1

2. Acetaldehyde reversible transport
   Acetaldehyde [extracellular space] <-> Acetaldehyde [cytosol]
   Genes: none (spontaneous)

3. Acetate reversible transport via proton symport
   Acetate [extracellular space] + H+ [extracellular space] <-> Acetate [cytosol] + H+ [cytosol]

4. L alanine reversible transport via proton symport
   L-Alanine [extracellular space] + H+ [extracellular space] <-> L-Alanine [cytosol] + H+ [cytosol]
   Genes: WP_077073499.1 or WP_077073882.1 or WP_077073901.1

5. Alanine-Sodium symporter
   L-Alanine [extracellular space] + Sodium [extracellular space] -> L-Alanine [cytosol] + Sodium [cytosol]
   Genes: WP_077073901.1

6. L arganine reversible transport via proton symport
   L-Arginine [extracellular space] + H+ [extracellular space] -> L-Arginine [cytosol] + H+ [cytosol]
   Genes: WP_077073977.1

7. Butyrate transport via proton symport, reversible
   Butyrate (n-C4:0) [extracellular space] + H+ [extracellular space] <-> Butyrate (n-C4:0) [cytosol] + H+ [cytosol]
   Genes: WP_077073434.1

8. Benzoate transport (diffusion)
   Benzoate [extracellular space] <-> Benzoate [cytosol]
   Genes: none (spontaneous)

9. Choline transport via proton symport
   Choline [extracellular space] + H+ [extracellular space] <-> Choline [cytosol] + H+ [cytosol]
   Genes: WP_077072101.1

10. Citrate transport via succinate antiport
   Succinate [cytosol] + Citrate [extracellular space] -> Citrate [cytosol] + Succinate [extracellular space]
   Genes: WP_083717090.1

11. CO2 transporter via diffusion
   CO2 [extracellular space] <-> CO2 [cytosol]
   Genes: none (spontaneous)

12. D lactate transport via proton symport
   H+ [extracellular space] + D-Lactate [extracellular space] <-> H+ [cytosol] + D-Lactate [cytosol]
   Genes: WP_077072029.1 or WP_077073830.1

13. Glyceraldehyde facilitated diffusion
   D-Glyceraldehyde [extracellular space] <-> D-Glyceraldehyde [cytosol]
   Genes: WP_077071783.1

14. Glycolate transport via proton symport, reversible
   Glycolate [extracellular space] + H+ [extracellular space] <-> Glycolate [cytosol] + H+ [cytosol]
   Genes: WP_077072029.1

15. Glycerol transport via channel
   Glycerol [cytosol] <-> Glycerol [extracellular space]
   Genes: WP_077071783.1

16. Glycine reversible transport via proton symport
   Glycine [extracellular space] + H+ [extracellular space] <-> Glycine [cytosol] + H+ [cytosol]
   Genes: WP_077073901.1

17. Glutathione transport
   Reduced glutathione [extracellular space] -> Reduced glutathione [cytosol]

18. Guanine reversible transport via proton symport
   Guanine [extracellular space] + H+ [extracellular space] -> Guanine [cytosol] + H+ [cytosol]
   Genes: WP_077071626.1

19. H2O transport via diffusion
   H2O [extracellular space] <-> H2O [cytosol]
   Genes: none (spontaneous)

20. H2St
   Hydrogen sulfide [extracellular space] <-> Hydrogen sulfide [cytosol]
   Genes: none (spontaneous)

21. Hypoxanthine reversible transport via proton symport
   H+ [extracellular space] + Hypoxanthine [extracellular space] -> H+ [cytosol] + Hypoxanthine [cytosol]
   Genes: WP_077071626.1

22. Potassium reversible transport  via proton symport
   H+ [extracellular space] + Potassium [extracellular space] -> H+ [cytosol] + Potassium [cytosol]
   Genes: WP_077071563.1 or WP_077071690.1 or WP_083717511.1 or (WP_077071689.1 and WP_077071690.1)

23. L lactate reversible transport via proton symport
   H+ [extracellular space] + L-Lactate [extracellular space] <-> H+ [cytosol] + L-Lactate [cytosol]
   Genes: WP_077072029.1

24. Melibiose transport in via symport
   H+ [extracellular space] + Melibiose [extracellular space] -> H+ [cytosol] + Melibiose [cytosol]

25. Sodium proton antiporter  HNA is 11
   Sodium [cytosol] + H+ [extracellular space] -> H+ [cytosol] + Sodium [extracellular space]
   Genes: WP_077071460.1 or WP_077073451.1

26. Ammonia reversible transport
   Ammonium [extracellular space] <-> Ammonium [cytosol]
   Genes: WP_077073674.1 or WP_077074136.1 (can also be spontaneous)

27. NO transport (diffusion)
   Nitric oxide [extracellular space] <-> Nitric oxide [cytosol]

28. O2 transport  diffusion
   O2 [extracellular space] <-> O2 [cytosol]
   Genes: none (spontaneous)

29. Phosphate reversible transport via symport
   H+ [extracellular space] + Phosphate [extracellular space] <-> H+ [cytosol] + Phosphate [cytosol]
   Genes: WP_077073475.1

30. Pantothenate sodium symporter
   Sodium [extracellular space] + (R)-Pantothenate [extracellular space] <-> Sodium [cytosol] + (R)-Pantothenate [cytosol]
   Genes: WP_077071558.1

31. L proline reversible transport via proton symport
   H+ [extracellular space] + L-Proline [extracellular space] <-> H+ [cytosol] + L-Proline [cytosol]
   Genes: WP_077072088.1

32. Na+/Proline-L symporter
   Sodium [extracellular space] + L-Proline [extracellular space] -> Sodium [cytosol] + L-Proline [cytosol]
   Genes: WP_077072088.1

33. Spermidine transport out via proton antiport
   Spermidine [cytosol] + H+ [extracellular space] -> H+ [cytosol] + Spermidine [extracellular space]
   Genes: WP_083717272.1

34. Urea transport via facilitate diffusion
   Urea [extracellular space] <-> Urea [cytosol]
   Genes: WP_077071783.1

Subsystem: Transport, extracellular